# Hedgehog signaling pathway - fly - Rhinolophus ferrumequinum (greater horseshoe bat)
KEGG pathway rfq04341
Organism: Rhinolophus ferrumequinum (greater horseshoe bat) (Eukaryotes > Animals > Mammals > Chiroptera)
Projected from a reference pathway through KEGG orthologs, so not all of it need apply to this organism.
Class: Environmental Information Processing > Signal transduction

[Interactions and regulation (reference wiring, genes placed by orthology)]
  PTCH1 inhibits SMO.
  SMURF2/SMURF1 activates PTCH1.
  STK36 inhibits SUFU.
  GRK6/GRK4/GRK5 activates SMO by phosphorylation.
  PRKACB/PRKACA activates SMO by phosphorylation.
  CSNK1A1 group (CSNK1A1, CSNK1G1, CSNK1G3, CSNK1G2, CSNK1E) activates SMO by phosphorylation.

[Genes]
  GSK3B (117033539): glycogen synthase kinase-3 beta isoform X1 [K03083; EC 2.7.11.26]
  SKP1 (117017062): S-phase kinase-associated protein 1 [K03094]
  117034454: S-phase kinase-associated protein 1 [K03094]
  117036135: S-phase kinase-associated protein 1-like [K03094]
  CUL1 (117018094): cullin-1 isoform X1 [K03347]
  FBXW11 (117016648): F-box/WD repeat-containing protein 11 isoform X1 [K03362]
  BTRC (117035968): F-box/WD repeat-containing protein 1A isoform X1 [K03362]
  RBX1 (117029081): E3 ubiquitin-protein ligase RBX1 [K03868; EC 2.3.2.32]
  CUL3 (117025826): cullin-3 isoform X1 [K03869]
  PRKACB (117027001): cAMP-dependent protein kinase catalytic subunit beta isoform X1 [K04345; EC 2.7.11.11]
  PRKACA (117037860): cAMP-dependent protein kinase catalytic subunit alpha [K04345; EC 2.7.11.11]
  BMP4 (117024157): bone morphogenetic protein 4 [K04662]
  SMURF2 (117013738): E3 ubiquitin-protein ligase SMURF2 isoform X1 [K04678; EC 2.3.2.26]
  SMURF1 (117016737): E3 ubiquitin-protein ligase SMURF1 isoform X1 [K04678; EC 2.3.2.26]
  PTCH1 (117032144): protein patched homolog 1 isoform X1 [K06225]
  SMO (117018332): smoothened homolog isoform X1 [K06226]
  STK36 (117026273): serine/threonine-protein kinase 36 isoform X1 [K06228; EC 2.7.11.1]
  SUFU (117036059): suppressor of fused homolog isoform X1 [K06229]
  GRK6 (117016850): G protein-coupled receptor kinase 6 isoform X1 [K08291; EC 2.7.11.16]
  GRK4 (117022130): G protein-coupled receptor kinase 4 isoform X1 [K08291; EC 2.7.11.16]
  GRK5 (117035983): G protein-coupled receptor kinase 5 [K08291; EC 2.7.11.16]
  CSNK1A1 (117016413): casein kinase I isoform X1 [K08957; EC 2.7.11.1]
  CSNK1G1 (117023505): casein kinase I isoform X1 [K08958; EC 2.7.11.1]
  CSNK1G3 (117024908): casein kinase I isoform X1 [K08958; EC 2.7.11.1]
  CSNK1G2 (117037772): casein kinase I [K08958; EC 2.7.11.1]
  CSNK1E (117028606): casein kinase I isoform X1 [K08960; EC 2.7.11.1]
  EN2 (117017947): homeobox protein engrailed [K09319]
  EN1 (117026061): homeobox protein engrailed [K09319]
  SPOP (117013506): speckle-type POZ protein [K10523]
  SPOPL (117026077): speckle-type POZ protein-like isoform X1 [K10523]
  HHAT (117015459): protein-cysteine N-palmitoyltransferase HHAT isoform X1 [K24678; EC 2.3.1.-]
  DISP1 (117018514): protein dispatched homolog 1 isoform X1 [K24680]
